Protein homeostasis > proteolysis > metallopeptidase activities > M48 families > zinc metalloprotease (STE24)
Magnolia biondii, MapMan bin assignment (PLAZA 5.0)

Identifier: 19.4.5.5.2
Parent bin: Protein homeostasis > proteolysis > metallopeptidase activities > M48 families

Genes assigned to this bin (1):
- MBI04_g26959_MAGBIO
